FAD biosynthesis in Litoreibacter roseus

Class: Cofactor biosynthesis. Proteins placed by automatic annotation (unreviewed entries).

Sub-pathway: FAD from FMN
Step 1 of 1: FAD synthase (EC 2.7.7.2); riboflavin kinase (EC 2.7.1.26). Genes: ribF (KIN_23580, A0A6N6JGN6)
  FMN + ATP + H(+) = FAD + diphosphate [RHEA:17237]
  riboflavin + ATP = FMN + ADP + H(+) [RHEA:14357]
